A KEGG organism pathway
Organism: Candidatus Kuenenia stuttgartensis (Prokaryotes > Bacteria > Planctomycetota > Kuenenia)
The steps and any description are KEGG's general ones. This genome's genes are matched to them by orthology.
Only part of this genome's gene assignments is listed here.

[Reaction sequence 1]
Step 1: IMP => Xanthosine 5'-phosphate. IMP + NAD+ + H2O <=> Xanthosine 5'-phosphate + NADH + H+ (R01130, EC 1.1.1.205). Catalysed by IMP dehydrogenase: guaB (KSMBR1_3246).
Step 2: Xanthosine 5'-phosphate => GMP. ATP + Xanthosine 5'-phosphate + Ammonia <=> AMP + Diphosphate + GMP (R01230, EC 6.3.5.2). Catalysed by GMP synthase (glutamine-hydrolysing): guaA_1 (KSMBR1_2633). Alternatively: ATP + Xanthosine 5'-phosphate + L-Glutamine + H2O <=> AMP + Diphosphate + GMP + L-Glutamate (R01231, EC 6.3.5.2). Catalysed by GMP synthase (glutamine-hydrolysing): guaA_1.
Step 3: GMP <=> GDP. ATP + GMP <=> ADP + GDP (R00332, EC 2.7.4.8). Catalysed by guanylate kinase: gmk (KSMBR1_0353).
Step 4: GDP <=> GTP. ATP + GDP <=> ADP + GTP (R00330, EC 2.7.4.6). Catalysed by nucleoside-diphosphate kinase: ndk_2 (KSMBR1_3078).

[Reaction sequence 2]
Step 1: IMP => N6-(1,2-Dicarboxyethyl)-AMP. GTP + IMP + L-Aspartate <=> GDP + Orthophosphate + N6-(1,2-Dicarboxyethyl)-AMP (R01135, EC 6.3.4.4). Catalysed by adenylosuccinate synthase: purA (KSMBR1_1207).
Step 2: N6-(1,2-Dicarboxyethyl)-AMP => AMP. N6-(1,2-Dicarboxyethyl)-AMP <=> Fumarate + AMP (R01083, EC 4.3.2.2). Catalysed by adenylosuccinate lyase: purB (KSMBR1_1521).
Step 3: AMP <=> ADP. ATP + AMP <=> 2 ADP (R00127, EC 2.7.4.3). Catalysed by adenylate kinase: adk (KSMBR1_2825).
Step 4: ADP <=> ATP. ATP + NDP <=> ADP + Nucleoside triphosphate (R00331, EC 2.7.4.6). Catalysed by nucleoside-diphosphate kinase: ndk_2.

[Reaction sequence 3 (genes listed for only part of it)]
Step 1: 5-Phospho-alpha-D-ribose 1-diphosphate + L-Glutamine => 5-Phosphoribosylamine. 5-Phosphoribosylamine + Diphosphate + L-Glutamate <=> L-Glutamine + 5-Phospho-alpha-D-ribose 1-diphosphate + H2O (R01072, EC 2.4.2.14). Catalysed by amidophosphoribosyltransferase: purF (KSMBR1_3164).
Step 2: 5-Phosphoribosylamine => 5'-Phosphoribosylglycinamide. ATP + 5-Phosphoribosylamine + Glycine <=> ADP + Orthophosphate + 5'-Phosphoribosylglycinamide (R04144, EC 6.3.4.13). Catalysed by phosphoribosylamine---glycine ligase: purD (KSMBR1_1914).
Step 3: 5'-Phosphoribosylglycinamide => 5'-Phosphoribosyl-N-formylglycinamide. 10-Formyltetrahydrofolate + 5'-Phosphoribosylglycinamide <=> Tetrahydrofolate + 5'-Phosphoribosyl-N-formylglycinamide (R04325, EC 2.1.2.2). Catalysed by phosphoribosylglycinamide formyltransferase 1: garT (KSMBR1_0133).
Step 4: 5'-Phosphoribosyl-N-formylglycinamide => 2-(Formamido)-N1-(5'-phosphoribosyl)acetamidine. ATP + 5'-Phosphoribosyl-N-formylglycinamide + L-Glutamine + H2O <=> ADP + Orthophosphate + 2-(Formamido)-N1-(5'-phosphoribosyl)acetamidine + L-Glutamate (R04463, EC 6.3.5.3). Catalysed by phosphoribosylformylglycinamidine synthase subunit PurQ / glutaminase: purQ (KSMBR1_0594); phosphoribosylformylglycinamidine synthase subunit PurSL: purC (KSMBR1_0593).
Step 5: 2-(Formamido)-N1-(5'-phosphoribosyl)acetamidine => Aminoimidazole ribotide. ATP + 2-(Formamido)-N1-(5'-phosphoribosyl)acetamidine <=> ADP + Orthophosphate + Aminoimidazole ribotide (R04208, EC 6.3.3.1). Catalysed by phosphoribosylformylglycinamidine cyclo-ligase: purM (KSMBR1_3176).
Step 6: Aminoimidazole ribotide => 5-Carboxyamino-1-(5-phospho-D-ribosyl)imidazole. Reaction R07404.
Step 7: 5-Carboxyamino-1-(5-phospho-D-ribosyl)imidazole <=> 1-(5-Phospho-D-ribosyl)-5-amino-4-imidazolecarboxylate (R07405, EC 5.4.99.18). Catalysed by 5-(carboxyamino)imidazole ribonucleotide mutase: purE (KSMBR1_1328).
Step 8: 1-(5-Phospho-D-ribosyl)-5-amino-4-imidazolecarboxylate <=> 1-(5'-Phosphoribosyl)-5-amino-4-(N-succinocarboxamide)-imidazole. ATP + 1-(5-Phospho-D-ribosyl)-5-amino-4-imidazolecarboxylate + L-Aspartate <=> ADP + Orthophosphate + 1-(5'-Phosphoribosyl)-5-amino-4-(N-succinocarboxamide)-imidazole (R04591, EC 6.3.2.6). Catalysed by phosphoribosylaminoimidazole-succinocarboxamide synthase: purC (KSMBR1_2781).
Step 9: 1-(5'-Phosphoribosyl)-5-amino-4-(N-succinocarboxamide)-imidazole <=> 1-(5'-Phosphoribosyl)-5-amino-4-imidazolecarboxamide. 1-(5'-Phosphoribosyl)-5-amino-4-(N-succinocarboxamide)-imidazole <=> Fumarate + 1-(5'-Phosphoribosyl)-5-amino-4-imidazolecarboxamide (R04559, EC 4.3.2.2). Catalysed by adenylosuccinate lyase: purB.
Step 10: 1-(5'-Phosphoribosyl)-5-amino-4-imidazolecarboxamide => 1-(5'-Phosphoribosyl)-5-formamido-4-imidazolecarboxamide. 10-Formyltetrahydrofolate + 1-(5'-Phosphoribosyl)-5-amino-4-imidazolecarboxamide <=> Tetrahydrofolate + 1-(5'-Phosphoribosyl)-5-formamido-4-imidazolecarboxamide (R04560, EC 2.1.2.3). Catalysed by phosphoribosylaminoimidazolecarboxamide formyltransferase / IMP cyclohydrolase: purH (KSMBR1_0759).
Step 11: 1-(5'-Phosphoribosyl)-5-formamido-4-imidazolecarboxamide <=> IMP. IMP + H2O <=> 1-(5'-Phosphoribosyl)-5-formamido-4-imidazolecarboxamide (R01127, EC 3.5.4.10). Catalysed by phosphoribosylaminoimidazolecarboxamide formyltransferase / IMP cyclohydrolase: purH.

[Reaction sequence 4]
Step 1: ADP => dADP. dADP + Thioredoxin disulfide + H2O <=> Thioredoxin + ADP (R02017, EC 1.17.4.1). Catalysed by ribonucleoside-diphosphate reductase alpha chain: nrdA (KSMBR1_3347).
Step 2: dADP <=> dATP. ATP + dADP <=> ADP + dATP (R01137, EC 2.7.4.6). Catalysed by nucleoside-diphosphate kinase: ndk_2.
Step 3: New starting compound: GDP => dGDP. dGDP + Thioredoxin disulfide + H2O <=> GDP + Thioredoxin (R02019, EC 1.17.4.1). Catalysed by ribonucleoside-diphosphate reductase alpha chain: nrdA.
Step 4: dGDP <=> dGTP. ATP + dGDP <=> ADP + dGTP (R01857, EC 2.7.4.6). Catalysed by nucleoside-diphosphate kinase: ndk_2.
Step 5: New starting compound: CDP => dCDP. dCDP + Thioredoxin disulfide + H2O <=> Thioredoxin + CDP (R02024, EC 1.17.4.1). Catalysed by ribonucleoside-diphosphate reductase alpha chain: nrdA.
Step 6: dCDP => dCTP. ATP + dCDP <=> ADP + dCTP (R02326, EC 2.7.4.6). Catalysed by nucleoside-diphosphate kinase: ndk_2.
Step 7: New starting compound: UDP => dUDP. dUDP + Thioredoxin disulfide + H2O <=> Thioredoxin + UDP (R02018, EC 1.17.4.1). Catalysed by ribonucleoside-diphosphate reductase alpha chain: nrdA.
Step 8: dUDP => dUTP. ATP + dUDP <=> ADP + dUTP (R02331, EC 2.7.4.6). Catalysed by nucleoside-diphosphate kinase: ndk_2.

[Reaction sequence 5 (genes listed for only part of it)]
Step 1: AMP => IMP. Reaction R00181.
Step 2: IMP => Inosine. Reaction R01126.
Step 3: From the substrate of step 1: AMP => Adenosine. Reaction R00183.
Step 4: Adenosine => Inosine. Adenosine + H2O <=> Inosine + Ammonia (R01560, EC 3.5.4.4). Catalysed by purine-nucleoside/S-methyl-5'-thioadenosine phosphorylase / adenosine deaminase: KSMBR1_3578.
Step 5: Inosine <=> Hypoxanthine. Inosine + Orthophosphate <=> Hypoxanthine + alpha-D-Ribose 1-phosphate (R01863, EC 2.4.2.1). Catalysed by purine-nucleoside/S-methyl-5'-thioadenosine phosphorylase / adenosine deaminase: KSMBR1_3578.
Step 6: Hypoxanthine => Xanthine. Hypoxanthine + NAD+ + H2O <=> Xanthine + NADH + H+ (R01768, EC 1.17.1.4). Catalysed by xanthine dehydrogenase small subunit: xdhA (KSMBR1_1092); xanthine dehydrogenase large subunit: xdhB (KSMBR1_1091).
Step 7: Xanthine => Urate. Xanthine + NAD+ + H2O <=> Urate + NADH + H+ (R02103, EC 1.17.1.4). Catalysed by xanthine dehydrogenase small subunit: xdhA; xanthine dehydrogenase large subunit: xdhB.

[Further reactions]
- Guanosine <=> Guanine. Guanosine + Orthophosphate <=> Guanine + alpha-D-Ribose 1-phosphate (R02147, EC 2.4.2.1). Catalysed by purine-nucleoside/S-methyl-5'-thioadenosine phosphorylase / adenosine deaminase: KSMBR1_3578.
- D-Ribose 5-phosphate => 5-Phospho-alpha-D-ribose 1-diphosphate. ATP + D-Ribose 5-phosphate <=> AMP + 5-Phospho-alpha-D-ribose 1-diphosphate (R01049, EC 2.7.6.1). Catalysed by ribose-phosphate pyrophosphokinase: prsA (KSMBR1_3023).
- 1-(5'-Phosphoribosyl)-5-amino-4-imidazolecarboxamide <=> 5-Amino-4-imidazolecarboxyamide. 1-(5'-Phosphoribosyl)-5-amino-4-imidazolecarboxamide + Diphosphate <=> 5-Amino-4-imidazolecarboxyamide + 5-Phospho-alpha-D-ribose 1-diphosphate (R04378, EC 2.4.2.7). Catalysed by adenine phosphoribosyltransferase: apt (KSMBR1_1623).
- Adenine => Hypoxanthine. Adenine + H2O <=> Hypoxanthine + Ammonia (R01244, EC 3.5.4.2). Catalysed by adenine deaminase: add (KSMBR1_2371).
- Hypoxanthine => IMP. IMP + Diphosphate <=> Hypoxanthine + 5-Phospho-alpha-D-ribose 1-diphosphate (R01132, EC 2.4.2.8). Catalysed by hypoxanthine phosphoribosyltransferase: hpt (KSMBR1_3590).
- dAMP <=> dADP. ATP + dAMP <=> ADP + dADP (R01547, EC 2.7.4.3). Catalysed by adenylate kinase: adk.
- AMP <=> Adenine. AMP + Diphosphate <=> Adenine + 5-Phospho-alpha-D-ribose 1-diphosphate (R00190, EC 2.4.2.7). Catalysed by adenine phosphoribosyltransferase: apt.
- Adenosine <=> AMP. ATP + Adenosine <=> ADP + AMP (R00185, EC 2.7.1.20). Catalysed by adenosine kinase: rbsK (KSMBR1_1316).
- Adenosine <=> Adenine. Adenosine + Orthophosphate <=> Adenine + alpha-D-Ribose 1-phosphate (R01561, EC 2.4.2.1). Catalysed by purine-nucleoside/S-methyl-5'-thioadenosine phosphorylase / adenosine deaminase: KSMBR1_3578.
- Xanthine => Xanthosine 5'-phosphate. Xanthosine 5'-phosphate + Diphosphate <=> Xanthine + 5-Phospho-alpha-D-ribose 1-diphosphate (R02142, EC 2.4.2.8). Catalysed by hypoxanthine phosphoribosyltransferase: hpt.
- Carbamoyl phosphate => HCO3- + Ammonia. ATP + Ammonia + HCO3- <=> ADP + Carbamoyl phosphate + H2O (R00150, EC 2.7.2.2). Catalysed by carbamate kinase: cbk (KSMBR1_1287).
- ADP => P1,P4-Bis(5'-adenosyl)tetraphosphate. ADP + ATP <=> Orthophosphate + P1,P4-Bis(5'-adenosyl)tetraphosphate (R00126, EC 2.7.7.53). Catalysed by ATP adenylyltransferase: KSMBR1_0170.
- ATP => AMP. ATP + H2O <=> AMP + Diphosphate (R00087, EC 3.6.1.9). Catalysed by nucleoside triphosphate diphosphatase: KSMBR1_1603.
- ATP => 3',5'-Cyclic AMP. ATP <=> 3',5'-Cyclic AMP + Diphosphate (R00089, EC 4.6.1.1). Catalysed by adenylate cyclase: KSMBR1_2901, KSMBR1_2923.
- ATP => dATP. ATP + Formate <=> dATP + CO2 + H2O (R11634, EC 1.1.98.6). Catalysed by ribonucleoside-triphosphate reductase (formate): nrdD (KSMBR1_1484).
- Guanine => GMP. GMP + Diphosphate <=> Guanine + 5-Phospho-alpha-D-ribose 1-diphosphate (R01229, EC 2.4.2.8). Catalysed by hypoxanthine phosphoribosyltransferase: hpt.
- dGTP => dGMP. dGTP + H2O <=> dGMP + Diphosphate (R01855, EC 3.6.1.-). Catalysed by XTP/dITP diphosphohydrolase: KSMBR1_2880.
- dGMP <=> dGDP. ATP + dGMP <=> ADP + dGDP (R02090, EC 2.7.4.8). Catalysed by guanylate kinase: gmk.
- N6-Succino-2-amino-2'-deoxyadenylate => dZMP. N6-Succino-2-amino-2'-deoxyadenylate <=> dZMP + Fumarate (R12851, EC 4.3.2.2). Catalysed by adenylosuccinate lyase: purB.
- dZMP => dZDP. dZMP + ATP <=> dZDP + ADP (R12852, EC 2.7.4.8). Catalysed by guanylate kinase: gmk.
- dZDP => dZTP. dZDP + ATP <=> dZTP + ADP (R12853, EC 2.7.4.6). Catalysed by nucleoside-diphosphate kinase: ndk_2.
- GTP => GMP. GTP + H2O <=> GMP + Diphosphate (R00426, EC 3.6.1.9). Catalysed by nucleoside triphosphate diphosphatase: KSMBR1_1603.
- GTP => 3',5'-Cyclic GMP. GTP <=> 3',5'-Cyclic GMP + Diphosphate (R00434, EC 4.6.1.1). Catalysed by adenylate cyclase: KSMBR1_2901, KSMBR1_2923.
- GTP => dGTP. GTP + Formate <=> dGTP + CO2 + H2O (R11633, EC 1.1.98.6). Catalysed by ribonucleoside-triphosphate reductase (formate): nrdD.
- IDP <=> ITP. ATP + IDP <=> ADP + ITP (R00722, EC 2.7.4.6). Catalysed by nucleoside-diphosphate kinase: ndk_2.
- ITP => IMP. ITP + H2O <=> IMP + Diphosphate (R00720, EC 3.6.1.66). Catalysed by XTP/dITP diphosphohydrolase: KSMBR1_2880; nucleoside triphosphate diphosphatase: KSMBR1_1603.
- ADP-ribose => D-Ribose 5-phosphate. ADP-ribose + H2O <=> AMP + D-Ribose 5-phosphate (R01054, EC 3.6.1.13, 3.6.1.-). Catalysed by ADP-ribose diphosphatase: nudF (KSMBR1_2771).
- XTP => Xanthosine 5'-phosphate. XTP + H2O <=> Xanthosine 5'-phosphate + Diphosphate (R02720, EC 3.6.1.66). Catalysed by XTP/dITP diphosphohydrolase: KSMBR1_2880.
- dIDP <=> dITP. ATP + dIDP <=> ADP + dITP (R03530, EC 2.7.4.6). Catalysed by nucleoside-diphosphate kinase: ndk_2.
- dITP => 2'-Deoxyinosine 5'-phosphate. dITP + H2O <=> 2'-Deoxyinosine 5'-phosphate + Diphosphate (R03531, EC 3.6.1.66). Catalysed by XTP/dITP diphosphohydrolase: KSMBR1_2880.
- 2',3'-Cyclic AMP => 3'-AMP. 2',3'-Cyclic AMP + H2O <=> 3'-AMP (R03537, EC 3.1.4.16). Catalysed by 2',3'-cyclic-nucleotide 2'-phosphodiesterase: KSMBR1_2061.
- 2',3'-Cyclic GMP => Guanosine 3'-phosphate. 2',3'-Cyclic GMP + H2O <=> Guanosine 3'-phosphate (R05135, EC 3.1.4.16). Catalysed by 2',3'-cyclic-nucleotide 2'-phosphodiesterase: KSMBR1_2061.
- Sulfate => Adenylyl sulfate. ATP + Sulfate <=> Diphosphate + Adenylyl sulfate (R00529, EC 2.7.7.4). Catalysed by sulfate adenylyltransferase: sat (KSMBR1_3874).
- Adenylyl sulfate => 3'-Phosphoadenylyl sulfate. ATP + Adenylyl sulfate <=> ADP + 3'-Phosphoadenylyl sulfate (R00509, EC 2.7.1.25). Catalysed by adenylylsulfate kinase: cysC (KSMBR1_1183), cysC (KSMBR1_3957).
- Adenylyl sulfate => P1,P4-Bis(5'-adenosyl)tetraphosphate. Adenylyl sulfate + ATP <=> Sulfate + P1,P4-Bis(5'-adenosyl)tetraphosphate (R01618, EC 2.7.7.53). Catalysed by ATP adenylyltransferase: KSMBR1_0170.

The pathway described above: Purine metabolism - Candidatus Kuenenia stuttgartensis
KEGG pathway kst00230
Class: Metabolism > Nucleotide metabolism

[Modules complete in this genome]
- Adenine ribonucleotide biosynthesis, IMP => ADP,ATP (M00049)
- Guanine ribonucleotide biosynthesis, IMP => GDP,GTP (M00050)
- PRPP biosynthesis, ribose-5P => PRPP (M00005)
